Pathway: Benzoate degradation - Carnobacterium sp. 17-4
KEGG pathway crn00362
Organism: Carnobacterium sp. 17-4 (Prokaryotes > Bacteria > Bacilli > Carnobacterium)
Genes are placed on KEGG's reference pathway by orthology. The organism may not use every step.
Class: Metabolism > Xenobiotics biodegradation and metabolism

[Reactions]
  Catechol => 2-Hydroxymuconate semialdehyde. Catechol + Oxygen <=> 2-Hydroxymuconate semialdehyde (R00816, EC 1.13.11.2). Catalysed by catechol 2,3-dioxygenase: catE (CAR_c17130).
  2-Hydroxymuconate <=> gamma-Oxalocrotonate (R03966, EC 5.3.2.6). Catalysed by 4-oxalocrotonate tautomerase: ywhB (CAR_c02760).
  3-Oxoadipyl-CoA => Succinyl-CoA + Acetyl-CoA. Succinyl-CoA + Acetyl-CoA <=> CoA + 3-Oxoadipyl-CoA (R00829, EC 2.3.1.16). Catalysed by acetyl-CoA acyltransferase: fadA (CAR_c16340).
  3-Hydroxypimeloyl-CoA => 3-Oxopimeloyl-CoA. 3-Hydroxypimeloyl-CoA + NAD+ <=> 3-Oxopimeloyl-CoA + NADH + H+ (R05305, EC 1.1.1.35). Catalysed by 3-hydroxyacyl-CoA dehydrogenase: fadN (CAR_c16350).
  3-Oxopimeloyl-CoA => Glutaryl-CoA. 3-Oxopimeloyl-CoA + CoA <=> Glutaryl-CoA + Acetyl-CoA (R05586, EC 2.3.1.16). Catalysed by acetyl-CoA acyltransferase: fadA.
  Glutaryl-CoA => Crotonoyl-CoA. Glutaryl-CoA + Electron-transferring flavoprotein <=> Crotonoyl-CoA + Reduced electron-transferring flavoprotein + CO2 (R02488, EC 1.3.8.6). Catalysed by glutaryl-CoA dehydrogenase: gcdH1 (CAR_c16370), gcdH2 (CAR_c21890).
  (S)-3-Hydroxybutanoyl-CoA => Acetoacetyl-CoA. (S)-3-Hydroxybutanoyl-CoA + NADP+ <=> Acetoacetyl-CoA + NADPH + H+ (R01976, EC 1.1.1.157). Catalysed by 3-hydroxybutyryl-CoA dehydrogenase: mmgB (CAR_c21850).
  Acetoacetyl-CoA => Acetyl-CoA. 2 Acetyl-CoA <=> CoA + Acetoacetyl-CoA (R00238, EC 2.3.1.16, 2.3.1.9). Catalysed by acetyl-CoA C-acetyltransferase: thlA1 (CAR_c13410), thlA2 (CAR_c21870); acetyl-CoA acyltransferase: fadA.
  Glutaconyl-1-CoA => Crotonoyl-CoA. Glutaconyl-1-CoA <=> Crotonoyl-CoA + CO2 (R03028, EC 1.3.8.6, 7.2.4.5). Catalysed by carboxybiotin decarboxylase: oadB (CAR_c13490); glutaconyl-CoA/methylmalonyl-CoA decarboxylase subunit gamma: oadG (CAR_c13500).
  3-Sulfocatechol => 2-Hydroxymuconate. 3-Sulfocatechol + Oxygen + H2O <=> 2-Hydroxymuconate + Sulfite (R07795, EC 1.13.11.2). Catalysed by catechol 2,3-dioxygenase: catE.
